# RNA polymerase - Bremia lactucae (lettuce downy mildew)
KEGG pathway blac03020
Organism: Bremia lactucae (lettuce downy mildew) (Eukaryotes > Protists > Stramenopiles > Oomycetes)
Genes are placed on KEGG's reference pathway by orthology. The organism may not use every step.
Only part of this genome's gene assignments is listed here.
Class: Genetic Information Processing > Transcription

[Genes]
  CCR75_000576 (94344354): DNA-directed RNA polymerase I subunit RPA12 [K03000]
  CCR75_007586 (94351315): DNA-directed RNA polymerase I subunit RPA49 [K03005]
  CCR75_006526 (94350267): DNA-directed RNA polymerase II subunit RPB1 [K03006; EC 2.7.7.6]
  CCR75_007607 (94351336): DNA-directed RNA polymerases I, II, and III subunit RPABC5 [K03007]
  CCR75_001023 (94344799): DNA-directed RNA polymerase II subunit RPB11 [K03008]
  CCR75_004215 (94347973): DNA-directed RNA polymerases I, II, and III subunit RPABC4 [K03009]
  CCR75_006310 (94350051): DNA-directed RNA polymerase II subunit RPB2 [K03010; EC 2.7.7.6]
  CCR75_005098 (94348852): DNA-directed RNA polymerase II subunit RPB4 [K03012]
  CCR75_004639 (94348396): DNA-directed RNA polymerases I, II, and III subunit RPABC1 [K03013]
  CCR75_005930 (94349675): DNA-directed RNA polymerases I, II, and III subunit RPABC2 [K03014]
  CCR75_003980 (94347742): DNA-directed RNA polymerase II subunit RPB7 [K03015]
  CCR75_002232 (94346001): DNA-directed RNA polymerases I, II, and III subunit RPABC3 [K03016]
  CCR75_000530 (94344308): DNA-directed RNA polymerase II subunit RPB9 [K03017]
  CCR75_001703 (94345475): DNA-directed RNA polymerase III subunit RPC1 [K03018; EC 2.7.7.6]
  CCR75_006384 (94350125): DNA-directed RNA polymerase III subunit RPC1 [K03018; EC 2.7.7.6]
  CCR75_007350 (94351082): DNA-directed RNA polymerase III subunit RPC11 [K03019]
  CCR75_001046 (94344822): DNA-directed RNA polymerases I and III subunit RPAC2 [K03020]
  CCR75_004240 (94347998): DNA-directed RNA polymerase III subunit RPC6 [K03025]
  CCR75_009227 (94352940): DNA-directed RNA polymerases I and III subunit RPAC1 [K03027]
